Organism: Fusarium fujikuroi IMI 58289. Proteins placed by automatic annotation (unreviewed entries).

Sub-pathway: thiamine diphosphate from thiamine
Step 1 of 1: thiamine diphosphokinase (EC 2.7.6.2). Genes: FFUJ_07778 (S0E2M6)
  thiamine + ATP = thiamine diphosphate + AMP + H(+) [RHEA:11576]

Sub-pathway: thiamine phosphate from 4-amino-2-methyl-5-diphosphomethylpyrimidine and 4-methyl-5-(2-phosphoethyl)-thiazole
Step 1 of 1: thiamine phosphate synthase (EC 2.5.1.3); hydroxyethylthiazole kinase (EC 2.7.1.50). Genes: FFUJ_03198 (S0DXT9)
  4-methyl-5-(2-phosphooxyethyl)-thiazole + 4-amino-2-methyl-5-(diphosphooxymethyl)pyrimidine + H(+) = thiamine phosphate + diphosphate [RHEA:22328]
  2-[(2R,5Z)-2-carboxy-4-methylthiazol-5(2H)-ylidene]ethyl phosphate + 4-amino-2-methyl-5-(diphosphooxymethyl)pyrimidine + 2 H(+) = thiamine phosphate + CO2 + diphosphate [RHEA:47844]
  2-(2-carboxy-4-methylthiazol-5-yl)ethyl phosphate + 4-amino-2-methyl-5-(diphosphooxymethyl)pyrimidine + 2 H(+) = thiamine phosphate + CO2 + diphosphate [RHEA:47848]
  5-(2-hydroxyethyl)-4-methylthiazole + ATP = 4-methyl-5-(2-phosphooxyethyl)-thiazole + ADP + H(+) [RHEA:24212]

Not placed at a step:
Member. Genes: FFUJ_01889 (S0DJZ3)
  N(6)-(pyridoxal phosphate)-L-lysyl-[4-amino-5-hydroxymethyl-2-methylpyrimidine phosphate synthase] + L-histidyl-[4-amino-5-hydroxymethyl-2-methylpyrimidine phosphate synthase] + 2 Fe(3+) + 4 H2O = L-lysyl-[4-amino-5-hydroxymethyl-2-methylpyrimidine phosphate synthase] + (2S)-2-amino-5-hydroxy-4-oxopentanoyl-[4-amino-5-hydroxymethyl-2-methylpyrimidine phosphate synthase] + 4-amino-2-methyl-5-(phosphooxymethyl)pyrimidine + 3-oxopropanoate + 2 Fe(2+) + 2 H(+) [RHEA:65756]

Pathway: thiamine diphosphate biosynthesis (cofactor biosynthesis) in Fusarium fujikuroi IMI 58289.
